Phenylpropanoid biosynthesis - Vitis vinifera (wine grape)
KEGG pathway vvi00940
Organism: Vitis vinifera (wine grape) (Eukaryotes > Plants > Eudicots > Grape family)
Genes are placed on KEGG's reference pathway by orthology. The organism may not use every step.
Class: Metabolism > Biosynthesis of other secondary metabolites

Phenylpropanoids are a group of plant secondary metabolites derived from phenylalanine and having a wide variety of functions both as structural and signaling molecules. Phenylalanine is first converted to cinnamic acid by deamination. It is followed by hydroxylation and frequent methylation to generate coumaric acid and other acids with a phenylpropane (C6-C3) unit. Reduction of the CoA-activated carboxyl groups of these acids results in the corresponding aldehydes and alcohols. The alcohols are called monolignols, the starting compounds for biosynthesis of lignin.

## Monolignol biosynthesis, phenylalanine/tyrosine => monolignol (module M00039, complete in this genome)
1. L-Phenylalanine => trans-Cinnamate. L-Phenylalanine <=> trans-Cinnamate + Ammonia (R00697, EC 4.3.1.24). Catalysed by phenylalanine ammonia-lyase: 100233012, 100240904, 100241377, 100241575, PAL (100245997), 100251137, 100252889, 100255939, 100256293, 100263160, 100266224, 100266593, 100853659, 100855356.
2. trans-Cinnamate => 4-Coumarate. trans-Cinnamate + [Reduced NADPH---hemoprotein reductase] + Oxygen <=> 4-Coumarate + [Oxidized NADPH---hemoprotein reductase] + H2O (R02253, EC 1.14.14.91). Catalysed by trans-cinnamate 4-monooxygenase: 100251539, 100253493, 100267215.
3. New starting compound: L-Tyrosine => 4-Coumarate. Reaction R00737. No gene is listed for this step.
4. 4-Coumarate => p-Coumaroyl-CoA. ATP + 4-Coumarate + CoA <=> AMP + Diphosphate + p-Coumaroyl-CoA (R01616, EC 6.2.1.12). Catalysed by 4-coumarate--CoA ligase: 100242222, 4CL (100245991), 100254698, 100261471, 100264367, 100265063, 100266547, 100267198, 100268159.
5. p-Coumaroyl-CoA => 4-Hydroxycinnamyl aldehyde. 4-Hydroxycinnamyl aldehyde + CoA + NADP+ <=> p-Coumaroyl-CoA + NADPH + H+ (R01615, EC 1.2.1.44). Catalysed by cinnamoyl-CoA reductase: 100251623.
6. 4-Hydroxycinnamyl aldehyde => 4-Coumaryl alcohol. 4-Hydroxycinnamyl aldehyde + NADPH + H+ <=> 4-Coumaryl alcohol + NADP+ (R07437, EC 1.1.1.195). Catalysed by cinnamyl-alcohol dehydrogenase: 100244482, 100244946, 100245522, 100247381, 100250644, 100257308, 100262421, 100262607; cinnamyl-alcohol dehydrogenase: 100250740.
7. From the product of step 4: p-Coumaroyl-CoA => 4-Coumaroylshikimate. p-Coumaroyl-CoA + Shikimate <=> CoA + 4-Coumaroylshikimate (R02416, EC 2.3.1.133). Catalysed by shikimate O-hydroxycinnamoyltransferase: 100246835, 100249378, 100250237, 100251863, 100253912, 100254574, 100258760, 100265530, 104878534, 104880349.
8. 4-Coumaroylshikimate => 5-O-Caffeoylshikimic acid. 4-Coumaroylshikimate + [Reduced NADPH---hemoprotein reductase] + Oxygen <=> 5-O-Caffeoylshikimic acid + [Oxidized NADPH---hemoprotein reductase] + H2O (R06582, EC 1.14.14.96). Catalysed by 5-O-(4-coumaroyl)-D-quinate 3'-monooxygenase: 100263633.
9. 5-O-Caffeoylshikimic acid => Caffeoyl-CoA. 5-O-Caffeoylshikimic acid + CoA <=> Caffeoyl-CoA + Shikimate (R07433, EC 2.3.1.133). Catalysed by shikimate O-hydroxycinnamoyltransferase: 100246835, 100249378, 100250237, 100251863, 100253912, 100254574, 100258760, 100265530, 104878534, 104880349.
10. Caffeoyl-CoA => Feruloyl-CoA. S-Adenosyl-L-methionine + Caffeoyl-CoA <=> S-Adenosyl-L-homocysteine + Feruloyl-CoA (R01942, EC 2.1.1.104). Catalysed by caffeoyl-CoA O-methyltransferase: CCOAMT (100233087), 100243978, 100262946, 100266060, 100268094.
11. Feruloyl-CoA => Coniferyl aldehyde. Coniferyl aldehyde + CoA + NADP+ <=> Feruloyl-CoA + NADPH + H+ (R02193, EC 1.2.1.44). Catalysed by cinnamoyl-CoA reductase: 100251623.
12. Coniferyl aldehyde => Coniferyl alcohol. Coniferyl alcohol + NADP+ <=> Coniferyl aldehyde + NADPH + H+ (R02593, EC 1.1.1.195). Catalysed by cinnamyl-alcohol dehydrogenase: 100244482, 100244946, 100245522, 100247381, 100250644, 100257308, 100262421, 100262607; cinnamyl-alcohol dehydrogenase: 100250740.
13. From the product of step 11: Coniferyl aldehyde => 5-Hydroxyconiferaldehyde. Coniferyl aldehyde + NADPH + H+ + Oxygen <=> 5-Hydroxyconiferaldehyde + NADP+ + H2O (R06572, EC 1.14.13.-). Catalysed by ferulate-5-hydroxylase: 100250277, 100253771, 100267863.
14. 5-Hydroxyconiferaldehyde => Sinapoyl aldehyde. 5-Hydroxyconiferaldehyde + S-Adenosyl-L-methionine <=> Sinapoyl aldehyde + S-Adenosyl-L-homocysteine (R06576, EC 2.1.1.68). Catalysed by caffeic acid 3-O-methyltransferase / acetylserotonin O-methyltransferase / flavone 3'-O-methyltransferase: 100232862, 100232921, 100242108, 100253843, 100255690, 100260649, 100260763, 100260786, 100265976, 100265990, 100854172, 132253142.
15. Sinapoyl aldehyde => Sinapyl alcohol. Sinapyl alcohol + NADP+ <=> Sinapoyl aldehyde + NADPH + H+ (R03918, EC 1.1.1.195). Catalysed by cinnamyl-alcohol dehydrogenase: 100244482, 100244946, 100245522, 100247381, 100250644, 100257308, 100262421, 100262607; cinnamyl-alcohol dehydrogenase: 100250740.

## Further reactions
- trans-Cinnamate => Cinnamoyl-CoA. ATP + trans-Cinnamate + CoA <=> AMP + Diphosphate + Cinnamoyl-CoA (R02255, EC 6.2.1.12). Catalysed by 4-coumarate--CoA ligase: 100242222, 4CL, 100254698, 100261471, 100264367, 100265063, 100266547, 100267198, 100268159.
- Cinnamoyl-CoA => Cinnamaldehyde. Cinnamaldehyde + CoA + NADP+ <=> Cinnamoyl-CoA + NADPH + H+ (R02506, EC 1.2.1.44). Catalysed by cinnamoyl-CoA reductase: 100251623.
- Cinnamoyl-CoA => p-Coumaroyl-CoA. Cinnamoyl-CoA + [Reduced NADPH---hemoprotein reductase] + Oxygen <=> p-Coumaroyl-CoA + [Oxidized NADPH---hemoprotein reductase] + H2O (R08815, EC 1.14.14.91). Catalysed by trans-cinnamate 4-monooxygenase: 100251539, 100253493, 100267215.
- p-Coumaroyl-CoA => p-Coumaroyl quinic acid. p-Coumaroyl-CoA + Quinate <=> CoA + p-Coumaroyl quinic acid (R07432, EC 2.3.1.133). Catalysed by shikimate O-hydroxycinnamoyltransferase: 100246835, 100249378, 100250237, 100251863, 100253912, 100254574, 100258760, 100265530, 104878534, 104880349.
- p-Coumaroyl quinic acid => Chlorogenate. p-Coumaroyl quinic acid + [Reduced NADPH---hemoprotein reductase] + Oxygen <=> Chlorogenate + [Oxidized NADPH---hemoprotein reductase] + H2O (R04342, EC 1.14.14.96). Catalysed by 5-O-(4-coumaroyl)-D-quinate 3'-monooxygenase: 100263633.
- Chlorogenate => Caffeoyl-CoA. Caffeoyl-CoA + Quinate <=> CoA + Chlorogenate (R01945, EC 2.3.1.133). Catalysed by shikimate O-hydroxycinnamoyltransferase: 100246835, 100249378, 100250237, 100251863, 100253912, 100254574, 100258760, 100265530, 104878534, 104880349.
- Caffeoyl-CoA => Caffeic aldehyde. Caffeic aldehyde + CoA + NADP+ <=> Caffeoyl-CoA + NADPH + H+ (R01941, EC 1.2.1.44). Catalysed by cinnamoyl-CoA reductase: 100251623.
- Caffeic aldehyde => Caffeyl alcohol. Caffeic aldehyde + NADPH + H+ <=> Caffeyl alcohol + NADP+ (R06571, EC 1.1.1.195). Catalysed by cinnamyl-alcohol dehydrogenase: 100244482, 100244946, 100245522, 100247381, 100250644, 100257308, 100262421, 100262607.
- Caffeyl alcohol => Coniferyl alcohol. Caffeyl alcohol + S-Adenosyl-L-methionine <=> Coniferyl alcohol + S-Adenosyl-L-homocysteine (R06575, EC 2.1.1.68). Catalysed by caffeic acid 3-O-methyltransferase / acetylserotonin O-methyltransferase / flavone 3'-O-methyltransferase: 100232862, 100232921, 100242108, 100253843, 100255690, 100260649, 100260763, 100260786, 100265976, 100265990, 100854172, 132253142.
- Coniferyl alcohol => Coniferin. UDP-glucose + Coniferyl alcohol <=> UDP + Coniferin (R02594, EC 2.4.1.111). Catalysed by coniferyl-alcohol glucosyltransferase: 100247997, 100254886, 100265092, 100266832.
- Coniferyl alcohol <=> Guaiacyl lignin (R02596, EC 1.11.1.7). Catalysed by peroxidase: 100241814, 100242093, 100242338, 100243422, 100245326, 100245373, 100245432, 100245996, 100246743, 100246878, 100247600, 100247634, 100249258, 100249514, 100249548, 100249751, 100249955, 100250264, 100250514, 100252708, 100253452, 100253646, 100254001, 100254434, 100254910, 100254998, 100255112, 100255891, 100256220, 100256842, 100257005, 100257059, 100257139, 100257692, 100258515, 100258705, 100258717, 100259249, 100259578, 100259700, 100260174, 100260202, 100260291, 100260726, POD1 (100261249), 100261264, 100261517, 100261539, 100261865, 100262115, 100262192, 100262247, 100262265, 100262330, 100262575, 100262758, 100263220, 100263665, 100264023, 100264421, 100264755, 100264885, 100265025, 100265513, 100265920, 100266458, 100266922, 100267361, 100267515, 100267701, 100267732, 100853331, 100854291, 100855242, 104881373, 109121407, 132252604, 132253881; peroxiredoxin 6: 100244727, 100259564.
- Coniferyl alcohol => 5-Hydroxyconiferyl alcohol. Coniferyl alcohol + NADPH + H+ + Oxygen <=> 5-Hydroxyconiferyl alcohol + NADP+ + H2O (R06573, EC 1.14.13.-). Catalysed by ferulate-5-hydroxylase: 100250277, 100253771, 100267863.
- 5-Hydroxyconiferyl alcohol => Sinapyl alcohol. 5-Hydroxyconiferyl alcohol + S-Adenosyl-L-methionine <=> Sinapyl alcohol + S-Adenosyl-L-homocysteine (R06577, EC 2.1.1.68). Catalysed by caffeic acid 3-O-methyltransferase / acetylserotonin O-methyltransferase / flavone 3'-O-methyltransferase: 100232862, 100232921, 100242108, 100253843, 100255690, 100260649, 100260763, 100260786, 100265976, 100265990, 100854172, 132253142.
- Sinapyl alcohol => Syringin. UDP-glucose + Sinapyl alcohol <=> UDP + Syringin (R03605, EC 2.4.1.111). Catalysed by coniferyl-alcohol glucosyltransferase: 100247997, 100254886, 100265092, 100266832.
- Sinapyl alcohol <=> Syringyl lignin (R03919, EC 1.11.1.7). Catalysed by peroxidase: 100241814, 100242093, 100242338, 100243422, 100245326, 100245373, 100245432, 100245996, 100246743, 100246878, 100247600, 100247634, 100249258, 100249514, 100249548, 100249751, 100249955, 100250264, 100250514, 100252708, 100253452, 100253646, 100254001, 100254434, 100254910, 100254998, 100255112, 100255891, 100256220, 100256842, 100257005, 100257059, 100257139, 100257692, 100258515, 100258705, 100258717, 100259249, 100259578, 100259700, 100260174, 100260202, 100260291, 100260726, POD1, 100261264, 100261517, 100261539, 100261865, 100262115, 100262192, 100262247, 100262265, 100262330, 100262575, 100262758, 100263220, 100263665, 100264023, 100264421, 100264755, 100264885, 100265025, 100265513, 100265920, 100266458, 100266922, 100267361, 100267515, 100267701, 100267732, 100853331, 100854291, 100855242, 104881373, 109121407, 132252604, 132253881; peroxiredoxin 6: 100244727, 100259564.
- 5-Hydroxyconiferyl alcohol <=> 5-Hydroxy-guaiacyl lignin (R07443, EC 1.11.1.7). Catalysed by peroxidase: 100241814, 100242093, 100242338, 100243422, 100245326, 100245373, 100245432, 100245996, 100246743, 100246878, 100247600, 100247634, 100249258, 100249514, 100249548, 100249751, 100249955, 100250264, 100250514, 100252708, 100253452, 100253646, 100254001, 100254434, 100254910, 100254998, 100255112, 100255891, 100256220, 100256842, 100257005, 100257059, 100257139, 100257692, 100258515, 100258705, 100258717, 100259249, 100259578, 100259700, 100260174, 100260202, 100260291, 100260726, POD1, 100261264, 100261517, 100261539, 100261865, 100262115, 100262192, 100262247, 100262265, 100262330, 100262575, 100262758, 100263220, 100263665, 100264023, 100264421, 100264755, 100264885, 100265025, 100265513, 100265920, 100266458, 100266922, 100267361, 100267515, 100267701, 100267732, 100853331, 100854291, 100855242, 104881373, 109121407, 132252604, 132253881; peroxiredoxin 6: 100244727, 100259564.
- Caffeic aldehyde => Coniferyl aldehyde. Caffeic aldehyde + S-Adenosyl-L-methionine <=> Coniferyl aldehyde + S-Adenosyl-L-homocysteine (R06574, EC 2.1.1.68). Catalysed by caffeic acid 3-O-methyltransferase / acetylserotonin O-methyltransferase / flavone 3'-O-methyltransferase: 100232862, 100232921, 100242108, 100253843, 100255690, 100260649, 100260763, 100260786, 100265976, 100265990, 100854172, 132253142.
- Ferulate => Feruloyl-CoA. ATP + Ferulate + CoA <=> AMP + Diphosphate + Feruloyl-CoA (R02194, EC 6.2.1.12). Catalysed by 4-coumarate--CoA ligase: 100242222, 4CL, 100254698, 100261471, 100264367, 100265063, 100266547, 100267198, 100268159.
- 5-Hydroxyferuloyl-CoA => 5-Hydroxyconiferaldehyde. 5-Hydroxyferuloyl-CoA + NADPH + H+ <=> 5-Hydroxyconiferaldehyde + CoA + NADP+ (R06569, EC 1.2.1.44). Catalysed by cinnamoyl-CoA reductase: 100251623.
- 5-Hydroxyconiferaldehyde => 5-Hydroxyconiferyl alcohol. 5-Hydroxyconiferaldehyde + NADPH + H+ <=> 5-Hydroxyconiferyl alcohol + NADP+ (R06570, EC 1.1.1.195). Catalysed by cinnamyl-alcohol dehydrogenase: 100244482, 100244946, 100245522, 100247381, 100250644, 100257308, 100262421, 100262607; cinnamyl-alcohol dehydrogenase: 100250740.
- 5-Hydroxyferuloyl-CoA => Sinapoyl-CoA. 5-Hydroxyferuloyl-CoA + S-Adenosyl-L-methionine <=> Sinapoyl-CoA + S-Adenosyl-L-homocysteine (R06578, EC 2.1.1.104). Catalysed by caffeoyl-CoA O-methyltransferase: CCOAMT, 100243978, 100262946, 100266060, 100268094.
- Sinapoyl-CoA => Sinapoyl aldehyde. Sinapoyl aldehyde + CoA + NADP+ <=> Sinapoyl-CoA + NADPH + H+ (R02220, EC 1.2.1.44). Catalysed by cinnamoyl-CoA reductase: 100251623.
- Sinapate => Sinapoyl-CoA. ATP + Sinapate + CoA <=> AMP + Diphosphate + Sinapoyl-CoA (R02221, EC 6.2.1.12). Catalysed by 4-coumarate--CoA ligase: 100242222, 4CL, 100254698, 100261471, 100264367, 100265063, 100266547, 100267198, 100268159.
- Ferulate => 5-Hydroxyferulic acid. Ferulate + NADPH + H+ + Oxygen <=> 5-Hydroxyferulic acid + NADP+ + H2O (R07440, EC 1.14.13.-). Catalysed by ferulate-5-hydroxylase: 100250277, 100253771, 100267863.
- 5-Hydroxyferulic acid => Sinapate. S-Adenosyl-L-methionine + 5-Hydroxyferulic acid <=> S-Adenosyl-L-homocysteine + Sinapate (R02379, EC 2.1.1.68). Catalysed by caffeic acid 3-O-methyltransferase / acetylserotonin O-methyltransferase / flavone 3'-O-methyltransferase: 100232862, 100232921, 100242108, 100253843, 100255690, 100260649, 100260763, 100260786, 100265976, 100265990, 100854172, 132253142.
- 5-Hydroxyferulic acid => 5-Hydroxyferuloyl-CoA. 5-Hydroxyferulic acid + CoA + ATP <=> 5-Hydroxyferuloyl-CoA + AMP + Diphosphate (R06583, EC 6.2.1.12). Catalysed by 4-coumarate--CoA ligase: 100242222, 4CL, 100254698, 100261471, 100264367, 100265063, 100266547, 100267198, 100268159.
- Caffeate => Caffeoyl-CoA. ATP + Caffeate + CoA <=> AMP + Diphosphate + Caffeoyl-CoA (R01943, EC 6.2.1.12). Catalysed by 4-coumarate--CoA ligase: 100242222, 4CL, 100254698, 100261471, 100264367, 100265063, 100266547, 100267198, 100268159.
- Caffeate => Ferulate. S-Adenosyl-L-methionine + Caffeate <=> S-Adenosyl-L-homocysteine + Ferulate (R03366, EC 2.1.1.68). Catalysed by caffeic acid 3-O-methyltransferase / acetylserotonin O-methyltransferase / flavone 3'-O-methyltransferase: 100232862, 100232921, 100242108, 100253843, 100255690, 100260649, 100260763, 100260786, 100265976, 100265990, 100854172, 132253142.
- 4-Coumaryl alcohol => 4-Hydroxycinnamyl alcohol 4-D-glucoside. UDP-glucose + 4-Coumaryl alcohol <=> UDP + 4-Hydroxycinnamyl alcohol 4-D-glucoside (R04005, EC 2.4.1.111). Catalysed by coniferyl-alcohol glucosyltransferase: 100247997, 100254886, 100265092, 100266832.
- 4-Coumaryl alcohol <=> p-Hydroxyphenyl lignin (R04007, EC 1.11.1.7). Catalysed by peroxidase: 100241814, 100242093, 100242338, 100243422, 100245326, 100245373, 100245432, 100245996, 100246743, 100246878, 100247600, 100247634, 100249258, 100249514, 100249548, 100249751, 100249955, 100250264, 100250514, 100252708, 100253452, 100253646, 100254001, 100254434, 100254910, 100254998, 100255112, 100255891, 100256220, 100256842, 100257005, 100257059, 100257139, 100257692, 100258515, 100258705, 100258717, 100259249, 100259578, 100259700, 100260174, 100260202, 100260291, 100260726, POD1, 100261264, 100261517, 100261539, 100261865, 100262115, 100262192, 100262247, 100262265, 100262330, 100262575, 100262758, 100263220, 100263665, 100264023, 100264421, 100264755, 100264885, 100265025, 100265513, 100265920, 100266458, 100266922, 100267361, 100267515, 100267701, 100267732, 100853331, 100854291, 100855242, 104881373, 109121407, 132252604, 132253881; peroxiredoxin 6: 100244727, 100259564.
- 5-O-Caffeoylshikimic acid => Caffeate. 5-O-Caffeoylshikimic acid + H2O <=> Caffeate + Shikimate (R10701, EC 3.1.1.-). Catalysed by caffeoylshikimate esterase: 100246971, 100248095, 100255956, 100260284, 100261782.

## Modules complete in this genome
- Flavanone biosynthesis, phenylalanine => naringenin (M00137)
- Monolignol biosynthesis, phenylalanine/tyrosine => monolignol (M00039)
